L-cysteine biosynthesis in Loigolactobacillus bifermentans DSM 20003

Class: Amino-acid biosynthesis. Proteins placed by automatic annotation (unreviewed entries).

Sub-pathway: L-cysteine from L-serine
Step 1 of 2: serine O-acetyltransferase (EC 2.3.1.30). Genes: FC07_GL000392 (A0A0R1GS29)
  L-serine + acetyl-CoA = O-acetyl-L-serine + CoA [RHEA:24560]
Step 2 of 2: cysteine synthase (EC 2.5.1.47). Genes: FC07_GL000391 (A0A0R1GKX9)
  O-acetyl-L-serine + hydrogen sulfide = L-cysteine + acetate [RHEA:14829]
